Protein biosynthesis > translation elongation > eEF5(eIF5A) poly-P/G elongation factor
Cyanidioschyzon merolae, MapMan bin assignment (Mercator4 X4, Ensembl Plants 39)

Identifier: 17.4.5
Parent bin: Protein biosynthesis > translation elongation

Genes assigned to this bin (1):
- CYME_CMS351C (eukaryotic translation initiation factor eIF-5A)
